A KEGG organism pathway
Organism: Deferribacter desulfuricans (Prokaryotes > Bacteria > Deferribacterota > Deferribacter)
The steps and any description are KEGG's general ones. This genome's genes are matched to them by orthology.

Reaction sequence 1
Step 1: L-Aspartate => 4-Phospho-L-aspartate. ATP + L-Aspartate <=> ADP + 4-Phospho-L-aspartate (R00480, EC 2.7.2.4). Catalysed by aspartate kinase: thrA (DEFDS_1178).
Step 2: 4-Phospho-L-aspartate => L-Aspartate 4-semialdehyde. L-Aspartate 4-semialdehyde + Orthophosphate + NADP+ <=> 4-Phospho-L-aspartate + NADPH + H+ (R02291, EC 1.2.1.11). Catalysed by aspartate-semialdehyde dehydrogenase: DEFDS_1418.
Step 3: L-Aspartate 4-semialdehyde => (2S,4S)-4-Hydroxy-2,3,4,5-tetrahydrodipicolinate. L-Aspartate 4-semialdehyde + Pyruvate <=> (2S,4S)-4-Hydroxy-2,3,4,5-tetrahydrodipicolinate + H2O (R10147, EC 4.3.3.7). Catalysed by 4-hydroxy-tetrahydrodipicolinate synthase: dapA (DEFDS_0215).
Step 4: (2S,4S)-4-Hydroxy-2,3,4,5-tetrahydrodipicolinate => 2,3,4,5-Tetrahydrodipicolinate. 2,3,4,5-Tetrahydrodipicolinate + NAD+ + H2O <=> (2S,4S)-4-Hydroxy-2,3,4,5-tetrahydrodipicolinate + NADH + H+ (R04198, EC 1.17.1.8). Catalysed by 4-hydroxy-tetrahydrodipicolinate reductase: dapB (DEFDS_0216). Alternatively: 2,3,4,5-Tetrahydrodipicolinate + NADP+ + H2O <=> (2S,4S)-4-Hydroxy-2,3,4,5-tetrahydrodipicolinate + NADPH + H+ (R04199, EC 1.17.1.8). Catalysed by 4-hydroxy-tetrahydrodipicolinate reductase: dapB.
Step 5: 2,3,4,5-Tetrahydrodipicolinate <=> LL-2,6-Diaminoheptanedioate. LL-2,6-Diaminoheptanedioate + 2-Oxoglutarate <=> 2,3,4,5-Tetrahydrodipicolinate + L-Glutamate + H2O (R07613, EC 2.6.1.83). Catalysed by LL-diaminopimelate aminotransferase: DEFDS_1993.
Step 6: LL-2,6-Diaminoheptanedioate <=> meso-2,6-Diaminoheptanedioate (R02735, EC 5.1.1.7). Catalysed by diaminopimelate epimerase: dapF (DEFDS_0214).
Step 7: meso-2,6-Diaminoheptanedioate => L-Lysine. meso-2,6-Diaminoheptanedioate <=> L-Lysine + CO2 (R00451, EC 4.1.1.20). Catalysed by diaminopimelate decarboxylase: DEFDS_0213.

Further reactions
N-Succinyl-2-L-amino-6-oxoheptanedioate <=> N-Succinyl-LL-2,6-diaminoheptanedioate. N-Succinyl-LL-2,6-diaminoheptanedioate + 2-Oxoglutarate <=> N-Succinyl-2-L-amino-6-oxoheptanedioate + L-Glutamate (R04475, EC 2.6.1.17). Catalysed by acetylornithine/N-succinyldiaminopimelate aminotransferase: argD (DEFDS_1629).
meso-2,6-Diaminoheptanedioate => UDP-N-acetylmuramoyl-L-alanyl-gamma-D-glutamyl-meso-2,6-diaminopimelate. ATP + UDP-N-acetylmuramoyl-L-alanyl-D-glutamate + meso-2,6-Diaminoheptanedioate <=> ADP + Orthophosphate + UDP-N-acetylmuramoyl-L-alanyl-gamma-D-glutamyl-meso-2,6-diaminopimelate (R02788, EC 6.3.2.13). Catalysed by UDP-N-acetylmuramoyl-L-alanyl-D-glutamate--2,6-diaminopimelate ligase: murE (DEFDS_0591).
UDP-N-acetylmuramoyl-L-alanyl-gamma-D-glutamyl-meso-2,6-diaminopimelate => UDP-N-acetylmuramoyl-L-alanyl-D-glutamyl-6-carboxy-L-lysyl-D-alanyl-D-alanine. ATP + UDP-N-acetylmuramoyl-L-alanyl-gamma-D-glutamyl-meso-2,6-diaminopimelate + D-Alanyl-D-alanine <=> ADP + Orthophosphate + UDP-N-acetylmuramoyl-L-alanyl-D-glutamyl-6-carboxy-L-lysyl-D-alanyl-D-alanine (R04617, EC 6.3.2.10). Catalysed by UDP-N-acetylmuramoyl-tripeptide--D-alanyl-D-alanine ligase: murF (DEFDS_0592).
L-Homoserine <=> L-Aspartate 4-semialdehyde. L-Homoserine + NAD+ <=> L-Aspartate 4-semialdehyde + NADH + H+ (R01773, EC 1.1.1.3). Catalysed by homoserine dehydrogenase: hom (DEFDS_1176).
L-Homoserine <=> L-Aspartate 4-semialdehyde. L-Homoserine + NADP+ <=> L-Aspartate 4-semialdehyde + NADPH + H+ (R01775, EC 1.1.1.3). Catalysed by homoserine dehydrogenase: hom.

Compounds on the reference map, across all species
Acetyl-CoA; 2-Oxoglutarate; L-Lysine; L-Aspartate; L-Homoserine; 2-Oxoadipate; L-Aspartate 4-semialdehyde; N6-(L-1,3-Dicarboxypropyl)-L-lysine; LL-2,6-Diaminoheptanedioate; meso-2,6-Diaminoheptanedioate; L-2-Aminoadipate; (R)-2-Hydroxybutane-1,2,4-tricarboxylate; 4-Phospho-L-aspartate; L-2-Amino-6-oxoheptanedioate; 2,3,4,5-Tetrahydrodipicolinate; (Z)-But-1-ene-1,2,4-tricarboxylate; L-2-Aminoadipate 6-semialdehyde; N6-Acetyl-LL-2,6-diaminoheptanedioate; N-Succinyl-LL-2,6-diaminoheptanedioate; N-Succinyl-2-L-amino-6-oxoheptanedioate; UDP-N-acetylmuramoyl-L-alanyl-gamma-D-glutamyl-meso-2,6-diaminopimelate; UDP-N-acetylmuramoyl-L-alanyl-D-glutamyl-6-carboxy-L-lysyl-D-alanyl-D-alanine; alpha-Aminoadipoyl-S-acyl enzyme; N-Acetyl-L-2-amino-6-oxopimelate; L-2-Aminoadipate adenylate; Homoisocitrate; L-Pyrrolysine; LysW-gamma-L-alpha-aminoadipate; LysW-gamma-L-alpha-aminoadipyl 6-phosphate; LysW-gamma-L-alpha-aminoadipate 6-semialdehyde; LysW-gamma-L-lysine; (2S,4S)-4-Hydroxy-2,3,4,5-tetrahydrodipicolinate; (2R,3R)-3-Methylornithine; (2R,3R)-3-Methylornithinyl-N6-lysine; (2R,3R)-3-Methylglutamyl-5-semialdehyde-N6-lysine

Name of this pathway: Lysine biosynthesis - Deferribacter desulfuricans
KEGG pathway ddf00300
Class: Metabolism > Amino acid metabolism

Modules complete in this genome
Lysine biosynthesis, DAP aminotransferase pathway, aspartate => lysine (M00527)

Related pathways
Glycolysis / Gluconeogenesis; Citrate cycle (TCA cycle); Alanine, aspartate and glutamate metabolism; Glycine, serine and threonine metabolism; Lysine degradation; Peptidoglycan biosynthesis; Pyruvate metabolism
